Cofactor and Prosthetic Group Biosynthesis in Labrenzia suaedae DSM 22153
Subsystem of EMBL GEMs Labrenzia suaedae DSM 22153, a genome-scale metabolic model of Labrenzia suaedae DSM 22153. It holds 130 reactions and 113 genes.
The model file names no subsystems; reactions are grouped by the subsystem or pathway that their identifiers have in BiGG, VMH, KEGG or MetaCyc, so a group may be only a fragment of its pathway.

reaction | equation | compartment | EC | gene rule | PMID
ACPS1: Acyl-carrier protein synthase | Apoprotein + CoA => Acyl carrier protein + H+ + Adenosine 3',5'-bisphosphate | cytosol | 2.7.8.7 | WP_073010207.1 or WP_084082135.1 | -
ADCS: 4-amino-4-deoxychorismate synthase | Chorismate + L-Glutamine => 4-amino-4-deoxychorismate + L-Glutamate | cytosol | 2.6.1.85 | WP_073010679.1 | -
ADCL: 4-aminobenzoate synthase | 4-amino-4-deoxychorismate => 4-Aminobenzoate + H+ + Pyruvate | cytosol | 4.1.3.38 | WP_073010679.1 or WP_073014290.1 | -
DHPS2: Dihydropteroate synthase | 4-Aminobenzoate + 6-hydroxymethyl-dihydropterin pyrophosphate => Dihydropteroate + Diphosphate | cytosol | 2.5.1.15 | WP_084082094.1 | -
DHFS: Dihydrofolate synthase | ATP + Dihydropteroate + L-Glutamate => ADP + 7,8-Dihydrofolate + H+ + Phosphate | cytosol | 6.3.2.17 | WP_084082123.1 | -
DHFR: Dihydrofolate reductase | 7,8-Dihydrofolate + H+ + NADPH <=> NADP+ + 5,6,7,8-Tetrahydrofolate | cytosol | 1.5.1.3 | WP_073012591.1 | -
GLUCYS: Gamma-glutamylcysteine synthetase | ATP + L-Cysteine + L-Glutamate => ADP + Gamma-L-Glutamyl-L-cysteine + H+ + Phosphate | cytosol | 6.3.2.2 | - | -
GTHS: Glutathione synthetase | ATP + Gamma-L-Glutamyl-L-cysteine + Glycine => ADP + Reduced glutathione + H+ + Phosphate | cytosol | 6.3.2.3 | WP_073014473.1 | -
FALGTHLs: Formaldehyde glutathione ligase (spontaneous) | Formaldehyde + Reduced glutathione <=> Hydroxymethylglutathione | cytosol | 4.4.1.22 | none (spontaneous) | -
FALDH2: Formaldehyde dehydrogenase | Hydroxymethylglutathione + NAD+ <=> S-Formylglutathione + H+ + NADH | cytosol | 1.1.1, 1.1.1.284 | WP_073013283.1 | -
SFGTHi: S-Formylglutathione hydralase | S-Formylglutathione + H2O => Formate + Reduced glutathione + H+ | cytosol | 3.1.2.12 | WP_073015409.1 or WP_073015712.1 | -
GTHOr: Glutathione oxidoreductase | Oxidized glutathione + H+ + NADPH <=> 2 Reduced glutathione + NADP+ | cytosol | 1.8.1.7 | WP_073014359.1 | -
GLUTRS: Glutamyl-tRNA synthetase | ATP + L-Glutamate + TRNA (Glu) => AMP + L-Glutamyl-tRNA(Glu) + Diphosphate | cytosol | 6.1.1.24 | WP_073014351.1 or WP_073014921.1 or WP_073015495.1 | -
GLUTRR: Glutamyl-tRNA reductase | L-Glutamyl-tRNA(Glu) + H+ + NADPH => L-Glutamate 1-semialdehyde + NADP+ + TRNA (Glu) | cytosol | 1.2.1.70 | - | -
G1SAT: Glutamate-1-semialdehyde aminotransferase | L-Glutamate 1-semialdehyde <=> 5-Amino-4-oxopentanoate | cytosol | 5.4.3.8 | - | -
PPBNGS: Porphobilinogen synthase | 2 5-Amino-4-oxopentanoate => H+ + 2 H2O + Porphobilinogen | cytosol | 4.2.1.24 | WP_073010234.1 | -
HMBS: Hydroxymethylbilane synthase | H2O + 4 Porphobilinogen => Hydroxymethylbilane + 4 Ammonium | cytosol | 4.3.1.8 | - | -
UPP3S: Uroporphyrinogen-III synthase | Hydroxymethylbilane => H2O + Uroporphyrinogen III | cytosol | 4.2.1.75 | WP_073007935.1 | -
UPP3MT: Uroporphyrinogen methyltransferase | 2 S-Adenosyl-L-methionine + Uroporphyrinogen III => 2 S-Adenosyl-L-homocysteine + Dihydrosirohydrochlorin + H+ | cytosol | 2.1.1.107 | WP_073007935.1 or WP_073008403.1 or WP_073015759.1 | -
SHCHD2: Sirohydrochlorin dehydrogenase (NAD) | Dihydrosirohydrochlorin + NAD+ => H+ + NADH + Sirohydrochlorin | cytosol | 1.3.1.76 | WP_073008403.1 or WP_073015759.1 | -
SHCHF: Sirohydrochlorin ferrochelatase | Fe2+ + Sirohydrochlorin => 3 H+ + Siroheme | cytosol | 4.99.1.4 | WP_073008403.1 or WP_073015759.1 | -
UPPDC1: Uroporphyrinogen decarboxylase (uroporphyrinogen III) | 4 H+ + Uroporphyrinogen III => 4 CO2 + Coproporphyrinogen III | cytosol | 4.1.1.37 | WP_073014879.1 | -
CPPPGO: Coproporphyrinogen oxidase (O2 required) | Coproporphyrinogen III + 2 H+ + O2 => 2 CO2 + 2 H2O + Protoporphyrinogen IX | cytosol | 1.3.3.3 | WP_073013194.1 | -
PPPGO: Protoporphyrinogen oxidase (aerobic) | 1.5 O2 + Protoporphyrinogen IX => 3 H2O + Protoporphyrin | cytosol | 1.3.3.4 | WP_073014544.1 or WP_073014854.1 | -
FCLT: Ferrochelatase | Fe2+ + Protoporphyrin => 2 H+ + Protoheme | cytosol | 4.99.1.1 | WP_084081988.1 | -
HEMEOS: Heme O synthase | Farnesyl diphosphate + H2O + Protoheme => Heme O + Diphosphate | cytosol | 2.5.1.- | WP_073008702.1 | -
CPPPGO2: Oxygen Independent coproporphyrinogen-III oxidase | 2 S-Adenosyl-L-methionine + Coproporphyrinogen III => 2 CO2 + 2 5'-Deoxyadenosine + 2 L-Methionine + Protoporphyrinogen IX | cytosol | 1.3.99.22 | WP_073009351.1 or WP_073014499.1 | -
5DOAN: 5'-deoxyadenosine nuclosidase | 5'-Deoxyadenosine + H2O => 5'-deoxyribose + Adenine | cytosol | - | - | -
OHPBAT: O-Phospho-4-hydroxy-L-threonine:2-oxoglutarate aminotransferase | L-Glutamate + 2-Oxo-3-hydroxy-4-phosphobutanoate <=> 2-Oxoglutarate + O-Phospho-4-hydroxy-L-threonine | cytosol | 2.6.1.52 | - | -
4HTHRS: 4-Hydroxy-L-threonine synthase | H2O + O-Phospho-4-hydroxy-L-threonine => 4-Hydroxy-L-threonine + Phosphate | cytosol | 4.2.3.1 | WP_073010789.1 | -
PDX5PS: Pyridoxine 5'-phosphate synthase | 1-deoxy-D-xylulose 5-phosphate + NAD+ + O-Phospho-4-hydroxy-L-threonine => CO2 + H+ + 2 H2O + NADH + Pyridoxine 5'-phosphate + Phosphate | cytosol | - | WP_073012527.1 and WP_073014264.1 | -
PDX5POi: Pyridoxine 5'-phosphate oxidase | O2 + Pyridoxine 5'-phosphate => Hydrogen peroxide + Pyridoxal 5'-phosphate | cytosol | 1.4.3.5 | WP_073009018.1 | -
ALATA_D2: D-alanine transaminase | D-Alanine + Pyridoxal 5'-phosphate => Pyridoxamine 5'-phosphate + Pyruvate | cytosol | - | WP_073010253.1 | -
HYPOE: Hypothetical enyme | H2O + Pyridoxamine 5'-phosphate => Phosphate + Pyridoxamine | cytosol | 3.1.3.74 | - | -
PYDAMK: Pyridoxamine kinase | ATP + Pyridoxamine => ADP + H+ + Pyridoxamine 5'-phosphate | cytosol | 2.7.1.35 | WP_073014785.1 | -
PYAM5PO: Pyridoxamine 5'-phosphate oxidase | H2O + O2 + Pyridoxamine 5'-phosphate => Hydrogen peroxide + Ammonium + Pyridoxal 5'-phosphate | cytosol | 1.4.3.5 | WP_073009018.1 | -
ALATA_L2: Alanine transaminase | L-Alanine + Pyridoxal 5'-phosphate => Pyridoxamine 5'-phosphate + Pyruvate | cytosol | - | WP_073010253.1 | -
PYDXPP: Pyridoxal 5-phosphate phosphatase | H2O + Pyridoxal 5'-phosphate => Phosphate + Pyridoxal | cytosol | 3.1.3.74 | WP_073014785.1 | -
PYDXK: Pyridoxal kinase | ATP + Pyridoxal => ADP + H+ + Pyridoxal 5'-phosphate | cytosol | 2.7.1.35 | WP_073014785.1 | -
PDXPP: Pyridoxine 5-phosphate phosphatase | H2O + Pyridoxine 5'-phosphate => Phosphate + Pyridoxine | cytosol | 3.1.3.74 | WP_073014785.1 | -
PYDXNK: Pyridoxine kinase | ATP + Pyridoxine => ADP + H+ + Pyridoxine 5'-phosphate | cytosol | 2.7.1.35 | WP_073014785.1 | -
AMMQLT8: S-adenosylmethione:2-demthylmenaquinole methyltransferase (menaquinone 8) | 2-Demethylmenaquinol 8 + S-Adenosyl-L-methionine => S-Adenosyl-L-homocysteine + H+ + Menaquinol 8 | cytosol | 2.1.1.163 | WP_073010566.1 or WP_073012801.1 | -
ASP1DC: Aspartate 1-decarboxylase | L-Aspartate + H+ => Beta-Alanine + CO2 | cytosol | 4.1.1.15 | WP_073010731.1 | -
PANTS: Pantothenate synthase | Beta-Alanine + ATP + (R)-Pantoate => AMP + H+ + (R)-Pantothenate + Diphosphate | cytosol | 6.3.2.1 | WP_073007787.1 | -
PNTK: Pantothenate kinase | ATP + (R)-Pantothenate => D-4'-Phosphopantothenate + ADP + H+ | cytosol | 2.7.1.33 | WP_073014509.1 | -
PPNCL2: Phosphopantothenate-cysteine ligase | D-4'-Phosphopantothenate + CTP + L-Cysteine => N-((R)-4-Phosphopantothenoyl)-L-cysteine + CMP + H+ + Diphosphate | cytosol | 6.3.2.5 | WP_073014471.1 | -
PPCDC: Phosphopantothenoylcysteine decarboxylase | N-((R)-4-Phosphopantothenoyl)-L-cysteine + H+ => CO2 + Pantetheine 4'-phosphate | cytosol | 4.1.1.36 | WP_073014471.1 | -
PTPATi: Pantetheine-phosphate adenylyltransferase | ATP + H+ + Pantetheine 4'-phosphate => Dephospho-CoA + Diphosphate | cytosol | 2.7.7.3 | WP_073013972.1 | -
DPCOAK: Dephospho-CoA kinase | ATP + Dephospho-CoA => ADP + CoA + H+ | cytosol | 2.7.1.24 | WP_073014540.1 | -
ASPO3: L-aspartate oxidase | L-Aspartate + Ubiquinone-8 => H+ + Iminoaspartate + Ubiquinol-8 | cytosol | - | WP_073008887.1 | -
QULNS: Quinolinate synthase | Dihydroxyacetone phosphate + Iminoaspartate => 2 H2O + Phosphate + Quinolinate | cytosol | 2.5.1.72 | WP_073008884.1 | -
NNDPR: Nicotinate-nucleotide diphosphorylase (carboxylating) | 2 H+ + 5-Phospho-alpha-D-ribose 1-diphosphate + Quinolinate => CO2 + Nicotinate D-ribonucleotide + Diphosphate | cytosol | 2.4.2.19 | WP_073010830.1 | -
ASPO5: L-aspartate oxidase | L-Aspartate + Fumarate => H+ + Iminoaspartate + Succinate | cytosol | 1.5.99 | WP_073008887.1 | -
ASPO6: L-aspartate oxidase | L-Aspartate + O2 => H+ + Hydrogen peroxide + Iminoaspartate | cytosol | 1.4.3.16 | WP_073008887.1 | -
BTS3r: Biotin synthase | Dethiobiotin + 2 Sulfur <=> Biotin + Hydrogen sulfide | cytosol | 2.8.1.6 | - | -
DB4PS: 3,4-Dihydroxy-2-butanone-4-phosphate synthase | D-Ribulose 5-phosphate => 3,4-dihydroxy-2-butanone 4-phosphate + Formate + H+ | cytosol | 4.1.99.12 | WP_073008962.1 | -
RBFSa: Riboflavin synthase | 4-(1-D-Ribitylamino)-5-aminouracil + 3,4-dihydroxy-2-butanone 4-phosphate => 6,7-Dimethyl-8-(1-D-ribityl)lumazine + 2 H2O + Phosphate | cytosol | 2.5.1.78 | - | -
RBFSb: Riboflavin synthase | 2 6,7-Dimethyl-8-(1-D-ribityl)lumazine => 4-(1-D-Ribitylamino)-5-aminouracil + Riboflavin | cytosol | 2.5.1.9 | WP_073010257.1 or WP_073010259.1 | -
RBFK: Riboflavin kinase | ATP + Riboflavin => ADP + FMN + H+ | cytosol | 2.7.1.26 | WP_073008621.1 or WP_073014371.1 | -
FMNAT: FMN adenylyltransferase | ATP + FMN + H+ => FAD + Diphosphate | cytosol | 2.7.7.2 | WP_073008621.1 | -
FMNRx: FMN reductase | FMN + H+ + NADH => Reduced FMN + NAD+ | cytosol | 1.5.1.42 | WP_073010012.1 | -
DHNCOAS: 1,4-dihydroxy-2-napthoyl-CoA synthase | H+ + O-Succinylbenzoyl-CoA => 1,4-dihydroxy-2-napthoyl-CoA + H2O | cytosol | - | - | -
DHNCOAT: 1,4-dihydroxy-2-napthoyl-CoA thioesterase | 1,4-dihydroxy-2-napthoyl-CoA + H2O => CoA + 1,4-Dihydroxy-2-naphthoate + H+ | cytosol | - | WP_073013581.1 | -
DHNAOT: 1,4-dihydroxy-2-naphthoate octaprenyltransferase | 1,4-Dihydroxy-2-naphthoate + All-trans-Octaprenyl diphosphate => 2-Demethylmenaquinone 8 + CO2 + H+ + Diphosphate | cytosol | - | - | -
AMMQT8_2: S-adenosylmethione:2-demethylmenaquinone methyltransferase | 2-Demethylmenaquinone 8 + S-Adenosyl-L-methionine => S-Adenosyl-L-homocysteine + H+ + Menaquinone 8 | cytosol | - | WP_073010566.1 or WP_073013435.1 or WP_073015537.1 | -
ASPO4: L-aspartate oxidase | L-Aspartate + Menaquinone 8 => H+ + Iminoaspartate + Menaquinol 8 | cytosol | - | WP_073008887.1 | -
DXYLK: 1-Deoxy-D-xylulose kinase | ATP + 1-deoxy-D-xylulose => ADP + 1-deoxy-D-xylulose 5-phosphate + H+ | cytosol | 2.7.1 | WP_073007239.1 | -
DXPRIi: 1-deoxy-D-xylulose reductoisomerase | 1-deoxy-D-xylulose 5-phosphate + H+ + NADPH => 2-C-methyl-D-erythritol 4-phosphate + NADP+ | cytosol | 1.1.1.267 | WP_084082186.1 | -
MEPCT: 2-C-methyl-D-erythritol 4-phosphate cytidylyltransferase | 2-C-methyl-D-erythritol 4-phosphate + CTP + H+ => 4-(cytidine 5'-diphospho)-2-C-methyl-D-erythritol + Diphosphate | cytosol | 2.7.7.60 | WP_073014090.1 | -
CDPMEK: 4-(cytidine 5'-diphospho)-2-C-methyl-D-erythritol kinase | 4-(cytidine 5'-diphospho)-2-C-methyl-D-erythritol + ATP => 2-phospho-4-(cytidine 5'-diphospho)-2-C-methyl-D-erythritol + ADP + H+ | cytosol | 2.7.1.148 | WP_073012080.1 | -
MECDPS: 2-C-methyl-D-erythritol 2,4-cyclodiphosphate synthase | 2-phospho-4-(cytidine 5'-diphospho)-2-C-methyl-D-erythritol => 2-C-methyl-D-erythritol 2,4-cyclodiphosphate + CMP | cytosol | 4.6.1.12 | WP_073014090.1 | -
MECDPDH2: 2C-methyl-D-erythritol 2,4 cyclodiphosphate dehydratase | 2-C-methyl-D-erythritol 2,4-cyclodiphosphate + NADH => 1-hydroxy-2-methyl-2-(E)-butenyl 4-diphosphate + H2O + NAD+ | cytosol | - | WP_073014929.1 | -
DMPPS: 1-hydroxy-2-methyl-2-(E)-butenyl 4-diphosphate reductase (dmpp) | H+ + 1-hydroxy-2-methyl-2-(E)-butenyl 4-diphosphate + NADH => Dimethylallyl diphosphate + H2O + NAD+ | cytosol | 1.17.1.2 | WP_073007718.1 or WP_073008733.1 | -
DMATT: Dimethylallyltranstransferase | Dimethylallyl diphosphate + Isopentenyl diphosphate => Geranyl diphosphate + Diphosphate | cytosol | 2.5.1.1 | WP_073013768.1 or WP_073014581.1 | -
GRTT: Geranyltranstransferase | Geranyl diphosphate + Isopentenyl diphosphate => Farnesyl diphosphate + Diphosphate | cytosol | 2.5.1.10 | WP_073013768.1 or WP_073014150.1 or WP_073014581.1 | -
OCTDPS: Octaprenyl pyrophosphate synthase | Farnesyl diphosphate + 5 Isopentenyl diphosphate => All-trans-Octaprenyl diphosphate + 5 Diphosphate | cytosol | 2.5.1.90 | WP_073013768.1 | -
HBZOPT: Hydroxybenzoate octaprenyltransferase | 4-Hydroxybenzoate + All-trans-Octaprenyl diphosphate => 3-Octaprenyl-4-hydroxybenzoate + Diphosphate | cytosol | 2.5.1.39 | WP_073010776.1 | -
OPHBDC: Octaprenyl-hydroxybenzoate decarboxylase | 3-Octaprenyl-4-hydroxybenzoate + H+ => 2-Octaprenylphenol + CO2 | cytosol | 4.1.1.98 | WP_073015125.1 or WP_073015126.1 or (WP_073015125.1 and WP_073015126.1) | -
OPHHX: 2-Octaprenylphenol hydroxylase | 2-Octaprenylphenol + 0.5 O2 => 2-Octaprenyl-6-hydroxyphenol | cytosol | - | WP_073007373.1 | -
UDCPDPS: Undecaprenyl diphosphate synthase | Farnesyl diphosphate + 8 Isopentenyl diphosphate => 8 Diphosphate + Undecaprenyl diphosphate | cytosol | 2.5.1, 2.5.1.31, 2.5.1. | WP_084082184.1 | -
IPDPS: 1-hydroxy-2-methyl-2-(E)-butenyl 4-diphosphate reductase (ipdp) | H+ + 1-hydroxy-2-methyl-2-(E)-butenyl 4-diphosphate + NADH => H2O + Isopentenyl diphosphate + NAD+ | cytosol | 1.17.1.2 | WP_073007718.1 or WP_073008733.1 | -
E4PD: Erythrose 4-phosphate dehydrogenase | D-Erythrose 4-phosphate + H2O + NAD+ <=> 4-Phospho-D-erythronate + 2 H+ + NADH | cytosol | 1.2.1.72 | WP_073013596.1 | -
PERD: Erythronate 4-phosphate (4per) dehydrogenase | 4-Phospho-D-erythronate + NAD+ <=> H+ + NADH + 2-Oxo-3-hydroxy-4-phosphobutanoate | cytosol | 1.1.1.290 | WP_073013568.1 | -
FADRx: FAD reductase | FAD + H+ + NADH => FADH2 + NAD+ | cytosol | 1.5.1.45 | WP_073012414.1 | -
GDPDPK: GDP diphosphokinase | ATP + GDP => AMP + H+ + Guanosine 3',5'-bis(diphosphate) | cytosol | 2.7.6.5 | WP_073010215.1 | -
PPGPPDP: Guanosine-3',5'-bis(diphosphate) 3'-diphosphatase | H2O + Guanosine 3',5'-bis(diphosphate) => GDP + Diphosphate | cytosol | 3.1.7.2 | WP_073013949.1 | -
GTHRDHpp: Glutathione hydralase (periplasmic) | Reduced glutathione + H2O => Cys-Gly + L-Glutamate | periplasm | 3.4.19, 3.4.19.13 | WP_073010639.1 | -
GTPCI: GTP cyclohydrolase I | GTP + H2O => 2-Amino-4-hydroxy-6-(erythro-1,2,3-trihydroxypropyl)dihydropteridine triphosphate + Formate + H+ | cytosol | 3.5.4.16 | WP_073012013.1 or WP_073014760.1 | -
DNTPPA: Dihydroneopterin triphosphate pyrophosphatase | 2-Amino-4-hydroxy-6-(erythro-1,2,3-trihydroxypropyl)dihydropteridine triphosphate + H2O => Dihydroneopterin monophosphate + H+ + Diphosphate | cytosol | 3.6.1.67 | WP_073007562.1 or WP_073007847.1 or WP_073009372.1 or WP_073014842.1 | -
DNMPPA: Dihydroneopterin monophosphate dephosphorylase | Dihydroneopterin monophosphate + H2O => Dihydroneopterin + Phosphate | cytosol | 3.6.1.- | WP_073007562.1 or WP_073007847.1 or WP_073009372.1 | -
DHNPA2r: Dihydroneopterin aldolase reversible | Dihydroneopterin <=> 6-hydroxymethyl dihydropterin + Glycolaldehyde | cytosol | 4.1.2.25 | WP_073007625.1 or WP_073011801.1 | -
HPPK2: 6-hydroxymethyl-dihydropterin pyrophosphokinase | 6-hydroxymethyl dihydropterin + ATP => 6-hydroxymethyl-dihydropterin pyrophosphate + AMP + H+ | cytosol | 2.7.6.3 | WP_073014557.1 | -
GTPCII2: GTP cyclohydrolase II (25drapp) | GTP + 3 H2O => 2,5-Diamino-6-(ribosylamino)-4-(3H)-pyrimidinone 5'-phosphate + Formate + 2 H+ + Diphosphate | cytosol | 3.5.4.25 | WP_073008962.1 | -
DHPPDA2: Diaminohydroxyphosphoribosylaminopryrimidine deaminase (25drapp) | 2,5-Diamino-6-(ribosylamino)-4-(3H)-pyrimidinone 5'-phosphate + H+ + H2O => 5-Amino-6-(5'-phosphoribosylamino)uracil + Ammonium | cytosol | 3.5.4.26 | WP_073011103.1 | -
APRAUR: 5-amino-6-(5-phosphoribosylamino)uracil reductase | 5-Amino-6-(5'-phosphoribosylamino)uracil + H+ + NADPH => 5-Amino-6-(5'-phosphoribitylamino)uracil + NADP+ | cytosol | 1.1.1.193 | WP_073011103.1 | -
PMDPHT: Pyrimidine phosphatase | 5-Amino-6-(5'-phosphoribitylamino)uracil + H2O => 4-(1-D-Ribitylamino)-5-aminouracil + Phosphate | cytosol | 3.1.3.- | - | -
GTPDPK: GTP diphosphokinase | ATP + GTP => AMP + Guanosine 3'-diphosphate 5'-triphosphate + H+ | cytosol | 2.7.6.5 | WP_073010215.1 | -
GDPTPDP: Guanosine 3'-diphosphate 5'-triphosphate 3'-diphosphatase | Guanosine 3'-diphosphate 5'-triphosphate + H2O => GTP + Diphosphate | cytosol | 3.1.7.2 | WP_073013949.1 | -
HETZK: Hydroxyethylthiazole kinase | 4-Methyl-5-(2-hydroxyethyl)-thiazole + ATP => 4-Methyl-5-(2-phosphoethyl)-thiazole + ADP + H+ | cytosol | 2.7.1.50 | WP_073012414.1 | -
TMPPP: Thiamine-phosphate diphosphorylase | 2-Methyl-4-amino-5-hydroxymethylpyrimidine diphosphate + 4-Methyl-5-(2-phosphoethyl)-thiazole + H+ => Diphosphate + Thiamin monophosphate | cytosol | 2.5.1.3 | WP_073011755.1 | -
TMPK: Thiamine-phosphate kinase | ATP + Thiamin monophosphate => ADP + Thiamine diphosphate | cytosol | 2.7.4.16 | WP_073010261.1 | -
HMPK1: Hydroxymethylpyrimidine kinase (ATP) | 4-Amino-5-hydroxymethyl-2-methylpyrimidine + ATP => 4-Amino-2-methyl-5-phosphomethylpyrimidine + ADP + H+ | cytosol | 2.7.1.49 | WP_073012411.1 or WP_073014785.1 | -
PMPK: Phosphomethylpyrimidine kinase | 4-Amino-2-methyl-5-phosphomethylpyrimidine + ATP => 2-Methyl-4-amino-5-hydroxymethylpyrimidine diphosphate + ADP | cytosol | 2.7.4.7 | WP_073012411.1 | -
ICHORS: Isochorismate synthase | Chorismate <=> Isochorismate | cytosol | 5.4.4.2 | WP_073014673.1 | -
ICHORT: Isochorismatase | H2O + Isochorismate => 2,3-Dihydro-2,3-dihydroxybenzoate + Pyruvate | cytosol | 3.3.2.1 | WP_073014671.1 | -
DHBD: 2,3-dihydro-2,3-dihydroxybenzoate dehydrogenase | 2,3-Dihydro-2,3-dihydroxybenzoate + NAD+ <=> 2,3-Dihydroxybenzoate + H+ + NADH | cytosol | 1.3.1.28 | WP_073009559.1 or WP_073014905.1 | -
DHBS: 2,3-dihydroxybenzoate adenylate synthase | 2,3-Dihydroxybenzoate + ATP + H+ => (2,3-Dihydroxybenzoyl)adenylate + Diphosphate | cytosol | 2.7.7.58 | WP_073014672.1 | -
ENTCS_1: Enterochelin synthase | 3 (2,3-Dihydroxybenzoyl)adenylate + 3 L-seryl-AMP => 6 AMP + Enterochelin + 6 H+ | cytosol | - | - | -
DHBSr: 2,3-dihydroxybenzoate adenylate synthase | 2,3-Dihydroxybenzoate + ATP => (2,3-Dihydroxybenzoyl)adenylate + Diphosphate | cytosol | 2.7.7.58 | WP_073014672.1 | -
LIPOCT: Lipoyl(octanoyl) transferase | H+ + Octanoyl-ACP (n-C8:0ACP) => Acyl carrier protein + Octanoate (protein bound) | cytosol | - | WP_073011780.1 | -
LIPOS: Lipoate synthase | [4Fe-4S] iron-sulfur cluster + 2 S-Adenosyl-L-methionine + H+ + NAD+ + Octanoate (protein bound) => [2Fe-2S] iron-sulfur cluster + 2 5'-Deoxyadenosine + 2 Fe2+ + Lipoate (protein bound) + 2 L-Methionine + NADH | cytosol | - | WP_073014096.1 | -
BTS5: Biotin synthase | [2Fe-2S] iron-sulfur cluster + S-Adenosyl-L-methionine + Dethiobiotin => [2Fe-1S] desulfurated iron-sulfur cluster + Biotin + 5'-Deoxyadenosine + H+ + L-Methionine | cytosol | - | - | -
I2FE2SR: ISC [2Fe-2S] regeneration | [2Fe-1S] desulfurated iron-sulfur cluster + IscS with bound sulfur + IscU scaffold protein => 4 H+ + IscS sulfur acceptor protein + IscU with bound [2Fe-2S] cluster | cytosol | - | (WP_073007399.1 and WP_073014185.1) or (WP_073007399.1 and WP_073014194.1) | -
ICYSDS: ISC Cysteine desulfuration | L-Cysteine + IscS sulfur acceptor protein => L-Alanine + IscS with bound sulfur | cytosol | - | WP_073014185.1 or WP_073014194.1 | -
I2FE2SS2: ISC [2Fe-2S] Synthesis II | FADH2 + 2 Fe2+ + 2 IscS with bound sulfur + IscU with bound [2Fe-2S] cluster => FAD + 6 H+ + 2 IscS sulfur acceptor protein + IscU with two bound [2Fe-2S] clusters | cytosol | - | (WP_073007399.1 and WP_073014185.1) or (WP_073007399.1 and WP_073014194.1) | -
I4FE4SR: ISC [4Fe-4S] Reduction | FADH2 + 2 H+ + IscU with two bound [2Fe-2S] clusters => FAD + IscU with bound [4Fe-4S] cluster | cytosol | - | (WP_073007399.1 and WP_073014185.1) or (WP_073007399.1 and WP_073014194.1) | -
I4FE4ST: ISC [4Fe-4S] Transfer | 4 H+ + IscU with bound [4Fe-4S] cluster => [4Fe-4S] iron-sulfur cluster + IscU scaffold protein | cytosol | - | (WP_073007399.1 and WP_073014185.1) or (WP_073007399.1 and WP_073014194.1) | -
I2FE2ST: ISC [2Fe-2S] Transfer | 4 H+ + IscU with bound [2Fe-2S] cluster => [2Fe-2S] iron-sulfur cluster + IscU scaffold protein | cytosol | - | (WP_073007399.1 and WP_073014185.1) or (WP_073007399.1 and WP_073014194.1) | -
S2FE2SR: SUF [2Fe-2S] regeneration | [2Fe-1S] desulfurated iron-sulfur cluster + ATP + H2O + SufBCD scaffold complex + SufSE with bound sulfur => ADP + 5 H+ + Phosphate + SufBCD with bound [2Fe-2S] cluster + SufSE sulfur acceptor complex | cytosol | - | WP_073010991.1 and WP_073014179.1 and WP_073014180.1 and WP_073014181.1 and WP_073014184.1 | -
S2FE2ST: SUF [2Fe-2S] Transfer | 4 H+ + SufBCD with bound [2Fe-2S] cluster => [2Fe-2S] iron-sulfur cluster + SufBCD scaffold complex | cytosol | - | - | -
SCYSDS: SUF Cysteine desulfuration | L-Cysteine + SufSE sulfur acceptor complex => L-Alanine + SufSE with bound sulfur | cytosol | - | WP_073010991.1 and WP_073014179.1 | -
MOHMT: 3-methyl-2-oxobutanoate hydroxymethyltransferase | 3-Methyl-2-oxobutanoate + H2O + 5,10-Methylenetetrahydrofolate => 2-Dehydropantoate + 5,6,7,8-Tetrahydrofolate | cytosol | 2.1.2.11 | WP_073010636.1 | -
DPR: 2-dehydropantoate 2-reductase | 2-Dehydropantoate + H+ + NADPH => NADP+ + (R)-Pantoate | cytosol | 1.1.1.169 | WP_073012544.1 | -
NADDP: NAD diphosphatase | H2O + NAD+ => AMP + 2 H+ + NMN | cytosol | 3.6.1.9 | WP_073007522.1 or WP_073013814.1 | -
NMNAT: Nicotinamide-nucleotide adenylyltransferase | ATP + H+ + NMN => NAD+ + Diphosphate | cytosol | 2.7.7.18 | WP_073007839.1 or WP_073008925.1 | -
NADK: NAD kinase | ATP + NAD+ => ADP + H+ + NADP+ | cytosol | 2.7.1.23 | WP_084082008.1 | -
NADS1: NAD synthase (nh3) | ATP + Deamino-NAD+ + Ammonium => AMP + H+ + NAD+ + Diphosphate | cytosol | 6.3.1.5 | WP_073014433.1 | -
NMNR: Nmn hydrolysis | H2O + NMN => Phosphate + N Ribosylnicotinamide C11H15N2O5 | extracellular space | 3.1.3.5 | WP_073014762.1 | -
RNMK: Ribosylnicotinamide kinase | ATP + N Ribosylnicotinamide C11H15N2O5 => ADP + H+ + NMN | cytosol | 2.7.1.22 | WP_073015266.1 | -
SERASr: (L-seryl)adenylate synthase | ATP + H+ + L-Serine <=> Diphosphate + L-seryl-AMP | cytosol | - | WP_073014676.1 | -